Monobactam biosynthesis - Pseudomonas kribbensis
KEGG pathway pke00261
Organism: Pseudomonas kribbensis (Prokaryotes > Bacteria > other Gammaproteobacteria > Pseudomonas)
Derived from the reference map by orthology, which does not show that the pathway is active here.
Class: Metabolism > Biosynthesis of other secondary metabolites

Monobactams are beta-lactam antibiotics containing a monocyclic beta-lactam nucleus, which is structurally different from penicillin and cephalosporin core structures with another fused ring. This diagram shows biosynthesis of nocardicin A, a naturally occurring monobactam, via the pentapeptide formed by condensation of L-4-hydroxyphenylglycine (L-pHPG), L-arginine and L-serine. Other naturally occurring monobactams are also shown but the biosynthetic pathway is not yet fully characterized. Sulfazecin and other 3-aminomonobactamic acid derivatives are derived from serine or threonine, and tabtoxinine-beta-lactam is a phytotoxin. Aztreonam, a synthetic monobactam originally isolated as SQ 26,180 from Chromobacterium violaceum, is the first clinically used monobactam.

Reactions:
- L-4-Hydroxyphenylglycine + L-Arginine + L-Serine => Nocardicin G. 5 ATP + 3 L-4-Hydroxyphenylglycine + L-Arginine + L-Serine + H2O <=> 5 AMP + 5 Diphosphate + Nocardicin G + L-4-Hydroxyphenylglycyl-L-arginine (R10880). Catalysed by MbtH protein: DLD99_12030, DLD99_19740.
- L-Aspartate => 4-Phospho-L-aspartate. ATP + L-Aspartate <=> ADP + 4-Phospho-L-aspartate (R00480, EC 2.7.2.4). Catalysed by aspartate kinase: DLD99_21550.
- Sulfate => Adenylyl sulfate. ATP + Sulfate <=> Diphosphate + Adenylyl sulfate (R00529, EC 2.7.7.4). Catalysed by bifunctional enzyme CysN/CysC: DLD99_04780; sulfate adenylyltransferase subunit 2: DLD99_04775.
- Pyruvate + L-Aspartate 4-semialdehyde => (2S,4S)-4-Hydroxy-2,3,4,5-tetrahydrodipicolinate. L-Aspartate 4-semialdehyde + Pyruvate <=> (2S,4S)-4-Hydroxy-2,3,4,5-tetrahydrodipicolinate + H2O (R10147, EC 4.3.3.7). Catalysed by 4-hydroxy-tetrahydrodipicolinate synthase: DLD99_07275, DLD99_07600, DLD99_12815, DLD99_06035, dapA (DLD99_06100).
- (2S,4S)-4-Hydroxy-2,3,4,5-tetrahydrodipicolinate => 2,3,4,5-Tetrahydrodipicolinate. 2,3,4,5-Tetrahydrodipicolinate + NAD+ + H2O <=> (2S,4S)-4-Hydroxy-2,3,4,5-tetrahydrodipicolinate + NADH + H+ (R04198, EC 1.17.1.8). Catalysed by 4-hydroxy-tetrahydrodipicolinate reductase: DLD99_04185.
- (2S,4S)-4-Hydroxy-2,3,4,5-tetrahydrodipicolinate => 2,3,4,5-Tetrahydrodipicolinate. 2,3,4,5-Tetrahydrodipicolinate + NADP+ + H2O <=> (2S,4S)-4-Hydroxy-2,3,4,5-tetrahydrodipicolinate + NADPH + H+ (R04199, EC 1.17.1.8). Catalysed by 4-hydroxy-tetrahydrodipicolinate reductase: DLD99_04185.
- Tabtoxinine-beta-lactam => N1-Acetyl-tabtoxinine-beta-lactam. Acetyl-CoA + Tabtoxinine-beta-lactam <=> CoA + N1-Acetyl-tabtoxinine-beta-lactam (R10893, EC 2.3.1.-). Catalysed by acetyltransferase: DLD99_03255.

Other genes on the map:
- asd (DLD99_10310): aspartate-semialdehyde dehydrogenase [K00133; EC 1.2.1.11]

Compounds on the reference map, across all species:
S-Adenosyl-L-methionine; Pyruvate; L-Aspartate; Sulfate; L-Arginine; L-Serine; L-Tyrosine; L-Threonine; Adenylyl sulfate; L-Aspartate 4-semialdehyde; Isonocardicin A; 3-(4-Hydroxyphenyl)pyruvate; Nocardicin E; Nocardicin A; 4-Phospho-L-aspartate; (S)-4-Hydroxymandelate; 4-Hydroxyphenylglyoxylate; 2,3,4,5-Tetrahydrodipicolinate; N-Acetyl-L-2-amino-6-oxopimelate; L-4-Hydroxyphenylglycine; SQ 26180; Nocardicin C; Isonocardicin C; Nocardicin G; (2S,4S)-4-Hydroxy-2,3,4,5-tetrahydrodipicolinate; C20911; C20912; C20913; C20914; C20915; C20916; Tabtoxin; Tabtoxinine-beta-lactam; Isotabtoxin; Tabtoxinine-delta-lactam; N1-Acetyl-tabtoxinine-beta-lactam; Sulfazecin; MM 42842; 3alpha-Hydroxy-3-aminoacylmonobactamic acid

Related pathways:
- Alanine, aspartate and glutamate metabolism; Glycine, serine and threonine metabolism; Lysine biosynthesis; Phenylalanine, tyrosine and tryptophan biosynthesis
